Transition from vegetative to reproductive shoot apical meristem

Organism: Citrus sinensis
Source: Plant Reactome R-CSI-8934257; GO: inflorescence development (GO:0010229)

Inferred computationally, by protein orthology, from the curated rice pathway; names of forms and residue numbers follow that pathway's proteins.

Parent pathway: Inflorescence development

Steps (the source gives no order):

(1) Expression of MADS14
Outputs: Homologues of MADS15
Takes place in: nucleoplasm
Where:
  Homologues of MADS15 = any of orange1.1g037149m, orange1.1g024640m, orange1.1g036682m, orange1.1g030228m, orange1.1g030164m, orange1.1g026143m, orange1.1g026043m, orange1.1g030134m, orange1.1g046858m

(2) Expression of MADS15
Outputs: Homologues of MADS15
Takes place in: nucleoplasm
Activators (+): FAC (Hd3a:14-3-3:FD1) | FAC (RFT1:14-3-3:FD1)
Where:
  FAC (Hd3a:14-3-3:FD1) = complex of 2 Ghost homologue of Phosphorylated FD1, Hd3a:14-3-3 tetramer
  Hd3a:14-3-3 tetramer = complex of 2 orange1.1g030371m, 2 Homologues of GF14C
  Homologues of GF14C = any of orange1.1g024620m, orange1.1g027732m, orange1.1g027558m
  FAC (RFT1:14-3-3:FD1) = complex of Hd3a:14-3-3 tetramer, 2 Ghost homologue of Phosphorylated FD1 at S192

(3) Translocation of Hd3a:14-3-3 tetramer
Equation: Hd3a:GF14C heterotetramer [cytosol] => Hd3a:14-3-3 tetramer [nucleoplasm]
Where:
  Hd3a:GF14C heterotetramer = complex of 2 Homologues of 14-3-3 (LOC_Os03g50290), 2 orange1.1g030371m
  Homologues of 14-3-3 (LOC_Os03g50290) = any of orange1.1g024620m, orange1.1g027732m, orange1.1g027558m

(4) Translocation of RFT1:14-3-3 tetramer
Equation: Hd3a:GF14C heterotetramer [cytosol] => Hd3a:14-3-3 tetramer [nucleoplasm]

Participating genes (13): orange1.1g024620m, orange1.1g024640m, orange1.1g026043m, orange1.1g026143m, orange1.1g027558m, orange1.1g027732m, orange1.1g030134m, orange1.1g030164m, orange1.1g030228m, orange1.1g030371m, orange1.1g036682m, orange1.1g037149m, orange1.1g046858m